Propanoyl-CoA degradation in Fulvimarina pelagi HTCC2506

Class: Metabolic intermediate metabolism. Proteins placed by automatic annotation (unreviewed entries).

Sub-pathway: succinyl-CoA from propanoyl-CoA
Step 1 of 3: propionyl-CoA carboxylase (EC 6.4.1.3). Genes: FP2506_00870 (Q0G2C3)
  propanoyl-CoA + hydrogencarbonate + ATP = (S)-methylmalonyl-CoA + ADP + phosphate + H(+) [RHEA:23720]
